A KEGG organism pathway
Organism: Corynebacterium testudinoris (Prokaryotes > Bacteria > Actinomycetota > Corynebacterium)
The steps and any description are KEGG's general ones. This genome's genes are matched to them by orthology.

Interactions and regulation (reference wiring, genes placed by orthology):
* Key: -> activation, -| inhibition, => induced expression, =| repressed expression, --- binding, -+- dissociation, ..> indirect effect, -/- lost interaction, ... state change.
* beta-Lactam antibiotics -| CTEST_08955 [ftsI]
* beta-Lactam antibiotics -> dppD3 group (dppD3, CTEST_04720 [oppA], CTEST_04725 [oppB], CTEST_04730 [oppC]) (indirect effect)
* dppD3 group -> CTEST_12260 [nagZ] (indirect effect)

Genes:
* CTEST_12260: beta-glucosidase-like glycosyl hydrolase [K01207; EC 3.2.1.52]
* CTEST_04720: ABC-type oligopeptide transport system, periplasmic component [K15580]
* CTEST_04725: ABC-type dipeptide/oligopeptide/nickel transport system, permease component [K15581]
* CTEST_04730: ABC-type dipeptide/oligopeptide/nickel transport system, permease component [K15582]
* dppD3 (CTEST_04735): putative peptide ABC transport system ATP-binding protein [K10823, K15583]
* CTEST_08955: cell division protein FtsI/penicillin-binding protein 2 [K03587; EC 3.4.16.4]

The pathway described above: beta-Lactam resistance - Corynebacterium testudinoris
KEGG pathway cted01501
Class: Human Diseases > Drug resistance: antimicrobial
